One subsystem of AGORA2 Veillonella atypica ACS 134 V Col7a, a genome-scale metabolic model of Veillonella atypica ACS 134 V Col7a, version 2.01: 11 reactions and 10 genes.

1. 2 dehydropantoate formaldehyde lyase 3 methyl 2 oxobutanoate forming
   2-Dehydropantoate <-> 3-methyl-2-oxobutanoate + formaldehyde  (cytosol)
   Genes: HMPREF9684_RS03905
   MetaNetX MNXR7147

2. acyl-carrier protein synthase, EC 2.7.8.7
   apoprotein + CoA -> acyl carrier protein + H+ + adenosine 3,5-bismonophosphate(4-)  (cytosol)
   Genes: HMPREF9684_RS04775
   MetaNetX MNXR81542

3. 2 dehydropantoate 2 reductase, EC 1.1.1.169
   2-Dehydropantoate + H+ + NADPH <-> NADP+ + (R)-Pantoate  (cytosol)
   Genes: HMPREF9684_RS04460 or WP_005380378.1
   MetaNetX MNXR1788

4. pantothenate synthase, EC 6.3.2.1
   beta-alanine + ATP + (R)-Pantoate -> AMP + H+ + (R)-Pantothenate + Diphosphate  (cytosol)
   Genes: 866778.4.477.peg
   MetaNetX MNXR4088

5. Pantothenate Kinase, EC 2.7.1.33
   ATP + (R)-Pantothenate -> D-4-Phosphopantothenate + ADP + H+  (cytosol)
   Genes: 866778.4.513_9.peg
   Rhea 16376; KEGG R03018; MetaNetX MNXR103050

6. Phosphopantothenate-Cysteine Ligase, EC 6.3.2.-, 6.3.2.5
   D-4-Phosphopantothenate + ATP + L-cysteine -> N-((R)-4-Phosphopantothenoyl)-L-cysteine + AMP + H+ + Diphosphate  (cytosol)
   Genes: HMPREF9684_RS00965
   Rhea 25159; KEGG R04230; MetaNetX MNXR103120

7. Phosphopantothenoylcysteine Decarboxylase, EC 4.1.1.36
   N-((R)-4-Phosphopantothenoyl)-L-cysteine + H+ -> CO2 + Pantetheine 4-phosphate  (cytosol)
   Genes: 866778.4.190.peg
   Rhea 16796; KEGG R03269; MetaNetX MNXR103098

8. Phosphopantetheine Adenylyltransferase (Ec 2.7.7.3)
   ATP + H+ + Pantetheine 4-phosphate -> Dephospho-CoA + Diphosphate  (cytosol)
   Genes: 866778.4.1498_15.peg
   MetaNetX MNXR4514

9. Dephospho Coenzyme A Kinase, EC 2.7.1.24
   ATP + Dephospho-CoA -> ADP + CoA + H+  (cytosol)
   Genes: 866778.4.1298_12.peg
   Rhea 18248; KEGG R00130; MetaNetX MNXR97762

10. ATP:Pantothenate 4-Phosphotransferase, EC 2.7.1.33
   ATP + pantetheine <-> ADP + H+ + Pantetheine 4-phosphate  (cytosol)
   Genes: 866778.4.513_9.peg
   MetaNetX MNXR5843

11. (R)-4-Phosphopantothenate:L-Cysteine Ligase Ec:6.3.2.5
   D-4-Phosphopantothenate + CTP + L-cysteine -> N-((R)-4-Phosphopantothenoyl)-L-cysteine + CMP + H+ + Diphosphate  (cytosol)
   Genes: 866778.4.190.peg
   MetaNetX MNXR4400

Genes: HMPREF9684_RS03905, HMPREF9684_RS04775, 866778.4.1298_12.peg, HMPREF9684_RS04460, WP_005380378.1, 866778.4.477.peg, 866778.4.513_9.peg, 866778.4.190.peg, HMPREF9684_RS00965, 866778.4.1498_15.peg

Subsystem: CoA synthesis